MapMan bin: DNA damage response > homologous recombination repair (HR) > Smc5-Smc6 complex > NSE2-SMC5-SMC6 subcomplex > component SMC6
Species: Panicum hallii
Database: MapMan bin assignment (PLAZA 5.0)
Identifier: 14.3.6.1.2
Parent bin: DNA damage response > homologous recombination repair (HR) > Smc5-Smc6 complex > NSE2-SMC5-SMC6 subcomplex

Genes assigned to this bin (1):
- Pahal.2G186900
